Cytoskeleton organisation > microtubular network > microtubule Tubulin heterodimer formation > gamma-Tubulin Ring Complex (gamma-TuRC) > gamma tubulin component TUG1
Chara braunii, MapMan bin assignment (PLAZA 5.0)

Identifier: 20.1.2.1.1
Parent bin: Cytoskeleton organisation > microtubular network > microtubule Tubulin heterodimer formation > gamma-Tubulin Ring Complex (gamma-TuRC)

Genes assigned to this bin (1):
- CBR_g39634
